Organism: Durio zibethinus
Source: MapMan bin assignment (PLAZA 5.0)

Genes assigned to this bin (1):
- Duzib211G0043

MapMan bin: RNA processing > organelle machinery > RNA modification > C-to-U RNA editing > PPR-type RNA editing factor activities > RNA editing factor (LPA66)
Identifier: 16.11.3.3.4.53
Parent bin: RNA processing > organelle machinery > RNA modification > C-to-U RNA editing > PPR-type RNA editing factor activities
